Pathway: Purine metabolism - Streptomyces xiamenensis
KEGG pathway sxi00230
Organism: Streptomyces xiamenensis (Prokaryotes > Bacteria > Actinomycetota > Streptomyces)
Derived from the reference map by orthology, which does not show that the pathway is active here.
Class: Metabolism > Nucleotide metabolism

De novo purine biosynthesis, PRPP + glutamine => IMP (module M00048, complete in this genome):
1. 5-Phospho-alpha-D-ribose 1-diphosphate + L-Glutamine => 5-Phosphoribosylamine. 5-Phosphoribosylamine + Diphosphate + L-Glutamate <=> L-Glutamine + 5-Phospho-alpha-D-ribose 1-diphosphate + H2O (R01072, EC 2.4.2.14). Catalysed by amidophosphoribosyltransferase: SXIM_29440.
2. 5-Phosphoribosylamine => 5'-Phosphoribosylglycinamide. ATP + 5-Phosphoribosylamine + Glycine <=> ADP + Orthophosphate + 5'-Phosphoribosylglycinamide (R04144, EC 6.3.4.13). Catalysed by phosphoribosylamine---glycine ligase: SXIM_29050.
3. 5'-Phosphoribosylglycinamide => 5'-Phosphoribosyl-N-formylglycinamide. 10-Formyltetrahydrofolate + 5'-Phosphoribosylglycinamide <=> Tetrahydrofolate + 5'-Phosphoribosyl-N-formylglycinamide (R04325, EC 2.1.2.2). Catalysed by phosphoribosylglycinamide formyltransferase 1: SXIM_33920.
4. 5'-Phosphoribosyl-N-formylglycinamide => 2-(Formamido)-N1-(5'-phosphoribosyl)acetamidine. ATP + 5'-Phosphoribosyl-N-formylglycinamide + L-Glutamine + H2O <=> ADP + Orthophosphate + 2-(Formamido)-N1-(5'-phosphoribosyl)acetamidine + L-Glutamate (R04463, EC 6.3.5.3). Catalysed by phosphoribosylformylglycinamidine synthase subunit PurS: SXIM_29200; phosphoribosylformylglycinamidine synthase subunit PurQ / glutaminase: SXIM_29210; phosphoribosylformylglycinamidine synthase subunit PurL: SXIM_29220.
5. 2-(Formamido)-N1-(5'-phosphoribosyl)acetamidine => Aminoimidazole ribotide. ATP + 2-(Formamido)-N1-(5'-phosphoribosyl)acetamidine <=> ADP + Orthophosphate + Aminoimidazole ribotide (R04208, EC 6.3.3.1). Catalysed by phosphoribosylformylglycinamidine cyclo-ligase: SXIM_29450.
6. Aminoimidazole ribotide => 5-Carboxyamino-1-(5-phospho-D-ribosyl)imidazole. ATP + Aminoimidazole ribotide + HCO3- <=> ADP + Orthophosphate + 5-Carboxyamino-1-(5-phospho-D-ribosyl)imidazole (R07404, EC 6.3.4.18). Catalysed by 5-(carboxyamino)imidazole ribonucleotide synthase: SXIM_18490.
7. 5-Carboxyamino-1-(5-phospho-D-ribosyl)imidazole <=> 1-(5-Phospho-D-ribosyl)-5-amino-4-imidazolecarboxylate (R07405, EC 5.4.99.18). Catalysed by 5-(carboxyamino)imidazole ribonucleotide mutase: SXIM_18480.
8. 1-(5-Phospho-D-ribosyl)-5-amino-4-imidazolecarboxylate <=> 1-(5'-Phosphoribosyl)-5-amino-4-(N-succinocarboxamide)-imidazole. ATP + 1-(5-Phospho-D-ribosyl)-5-amino-4-imidazolecarboxylate + L-Aspartate <=> ADP + Orthophosphate + 1-(5'-Phosphoribosyl)-5-amino-4-(N-succinocarboxamide)-imidazole (R04591, EC 6.3.2.6). Catalysed by phosphoribosylaminoimidazole-succinocarboxamide synthase: SXIM_29090.
9. 1-(5'-Phosphoribosyl)-5-amino-4-(N-succinocarboxamide)-imidazole <=> 1-(5'-Phosphoribosyl)-5-amino-4-imidazolecarboxamide. 1-(5'-Phosphoribosyl)-5-amino-4-(N-succinocarboxamide)-imidazole <=> Fumarate + 1-(5'-Phosphoribosyl)-5-amino-4-imidazolecarboxamide (R04559, EC 4.3.2.2). Catalysed by adenylosuccinate lyase: SXIM_36130, SXIM_53090.
10. 1-(5'-Phosphoribosyl)-5-amino-4-imidazolecarboxamide => 1-(5'-Phosphoribosyl)-5-formamido-4-imidazolecarboxamide. 10-Formyltetrahydrofolate + 1-(5'-Phosphoribosyl)-5-amino-4-imidazolecarboxamide <=> Tetrahydrofolate + 1-(5'-Phosphoribosyl)-5-formamido-4-imidazolecarboxamide (R04560, EC 2.1.2.3). Catalysed by phosphoribosylaminoimidazolecarboxamide formyltransferase / IMP cyclohydrolase: SXIM_33930.
11. 1-(5'-Phosphoribosyl)-5-formamido-4-imidazolecarboxamide <=> IMP. IMP + H2O <=> 1-(5'-Phosphoribosyl)-5-formamido-4-imidazolecarboxamide (R01127, EC 3.5.4.10). Catalysed by phosphoribosylaminoimidazolecarboxamide formyltransferase / IMP cyclohydrolase: SXIM_33930.

Adenine ribonucleotide degradation, AMP => Urate (module M00958, complete in this genome):
1. AMP => IMP. Reaction R00181. No gene is listed for this step.
2. IMP => Inosine. IMP + H2O <=> Inosine + Orthophosphate (R01126, EC 3.1.3.5). Catalysed by 5'-nucleotidase: SXIM_31030; 5'-nucleotidase: SXIM_39160.
3. From the substrate of step 1: AMP => Adenosine. AMP + H2O <=> Adenosine + Orthophosphate (R00183, EC 3.1.3.5). Catalysed by 5'-nucleotidase: SXIM_31030; 5'-nucleotidase: SXIM_39160.
4. Adenosine => Inosine. Adenosine + H2O <=> Inosine + Ammonia (R01560, EC 3.5.4.4). Catalysed by adenosine deaminase: SXIM_34920, SXIM_21200; purine-nucleoside/S-methyl-5'-thioadenosine phosphorylase / adenosine deaminase: SXIM_10210.
5. Inosine <=> Hypoxanthine. Inosine + Orthophosphate <=> Hypoxanthine + alpha-D-Ribose 1-phosphate (R01863, EC 2.4.2.1). Catalysed by purine-nucleoside phosphorylase: SXIM_35170; purine-nucleoside/S-methyl-5'-thioadenosine phosphorylase / adenosine deaminase: SXIM_10210.
6. Hypoxanthine => Xanthine. Hypoxanthine + NAD+ + H2O <=> Xanthine + NADH + H+ (R01768, EC 1.17.1.4). Catalysed by xanthine dehydrogenase YagR molybdenum-binding subunit: SXIM_52520, SXIM_02180; xanthine dehydrogenase YagS FAD-binding subunit: SXIM_52530, SXIM_02140; xanthine dehydrogenase YagT iron-sulfur-binding subunit: SXIM_52540, SXIM_02150.
7. Xanthine => Urate. Xanthine + NAD+ + H2O <=> Urate + NADH + H+ (R02103, EC 1.17.1.4). Catalysed by xanthine dehydrogenase YagR molybdenum-binding subunit: SXIM_52520, SXIM_02180; xanthine dehydrogenase YagS FAD-binding subunit: SXIM_52530, SXIM_02140; xanthine dehydrogenase YagT iron-sulfur-binding subunit: SXIM_52540, SXIM_02150.

Guanine ribonucleotide biosynthesis, IMP => GDP,GTP (module M00050, complete in this genome):
1. IMP => Xanthosine 5'-phosphate. IMP + NAD+ + H2O <=> Xanthosine 5'-phosphate + NADH + H+ (R01130, EC 1.1.1.205). Catalysed by IMP dehydrogenase: SXIM_33270, SXIM_33280.
2. Xanthosine 5'-phosphate => GMP. ATP + Xanthosine 5'-phosphate + Ammonia <=> AMP + Diphosphate + GMP (R01230, EC 6.3.5.2). Catalysed by GMP synthase (glutamine-hydrolysing): SXIM_33400. Alternatively: ATP + Xanthosine 5'-phosphate + L-Glutamine + H2O <=> AMP + Diphosphate + GMP + L-Glutamate (R01231, EC 6.3.5.2). Catalysed by GMP synthase (glutamine-hydrolysing): SXIM_33400.
3. GMP <=> GDP. ATP + GMP <=> ADP + GDP (R00332, EC 2.7.4.8). Catalysed by guanylate kinase: SXIM_03350.
4. GDP <=> GTP. ATP + GDP <=> ADP + GTP (R00330, EC 2.7.4.6). Catalysed by nucleoside-diphosphate kinase: SXIM_15480.

Adenine ribonucleotide biosynthesis, IMP => ADP,ATP (module M00049, complete in this genome):
1. IMP => N6-(1,2-Dicarboxyethyl)-AMP. GTP + IMP + L-Aspartate <=> GDP + Orthophosphate + N6-(1,2-Dicarboxyethyl)-AMP (R01135, EC 6.3.4.4). Catalysed by adenylosuccinate synthase: SXIM_28950.
2. N6-(1,2-Dicarboxyethyl)-AMP => AMP. N6-(1,2-Dicarboxyethyl)-AMP <=> Fumarate + AMP (R01083, EC 4.3.2.2). Catalysed by adenylosuccinate lyase: SXIM_36130, SXIM_53090.
3. AMP <=> ADP. ATP + AMP <=> 2 ADP (R00127, EC 2.7.4.3). Catalysed by adenylate kinase: SXIM_20660.
4. ADP <=> ATP. ATP + NDP <=> ADP + Nucleoside triphosphate (R00331, EC 2.7.4.6). Catalysed by nucleoside-diphosphate kinase: SXIM_15480.

Deoxyribonucleotide biosynthesis, ADP/GDP/CDP/UDP => dATP/dGTP/dCTP/dUTP (module M00053, complete in this genome):
1. ADP => dADP. dADP + Thioredoxin disulfide + H2O <=> Thioredoxin + ADP (R02017, EC 1.17.4.1). Catalysed by ribonucleoside-diphosphate reductase alpha chain: SXIM_45600, SXIM_39790; ribonucleoside-diphosphate reductase beta chain: SXIM_39780.
2. dADP <=> dATP. ATP + dADP <=> ADP + dATP (R01137, EC 2.7.4.6). Catalysed by nucleoside-diphosphate kinase: SXIM_15480.
3. New starting compound: GDP => dGDP. dGDP + Thioredoxin disulfide + H2O <=> GDP + Thioredoxin (R02019, EC 1.17.4.1). Catalysed by ribonucleoside-diphosphate reductase alpha chain: SXIM_45600, SXIM_39790; ribonucleoside-diphosphate reductase beta chain: SXIM_39780.
4. dGDP <=> dGTP. ATP + dGDP <=> ADP + dGTP (R01857, EC 2.7.4.6). Catalysed by nucleoside-diphosphate kinase: SXIM_15480.
5. New starting compound: CDP => dCDP. dCDP + Thioredoxin disulfide + H2O <=> Thioredoxin + CDP (R02024, EC 1.17.4.1). Catalysed by ribonucleoside-diphosphate reductase alpha chain: SXIM_45600, SXIM_39790; ribonucleoside-diphosphate reductase beta chain: SXIM_39780.
6. dCDP => dCTP. ATP + dCDP <=> ADP + dCTP (R02326, EC 2.7.4.6). Catalysed by nucleoside-diphosphate kinase: SXIM_15480.
7. New starting compound: UDP => dUDP. dUDP + Thioredoxin disulfide + H2O <=> Thioredoxin + UDP (R02018, EC 1.17.4.1). Catalysed by ribonucleoside-diphosphate reductase alpha chain: SXIM_45600, SXIM_39790; ribonucleoside-diphosphate reductase beta chain: SXIM_39780.
8. dUDP => dUTP. ATP + dUDP <=> ADP + dUTP (R02331, EC 2.7.4.6). Catalysed by nucleoside-diphosphate kinase: SXIM_15480.

Purine degradation, xanthine => urea (module M00546, partly present):
1. Xanthine => Urate. Reaction R02103 (SXIM_52520, SXIM_02180, SXIM_52530, SXIM_02140, SXIM_52540, SXIM_02150), as in step 7 of module M00958.
2. Urate => 5-Hydroxyisourate. Urate + Oxygen + H2O <=> 5-Hydroxyisourate + Hydrogen peroxide (R02106, EC 1.7.3.3). Catalysed by urate oxidase: SXIM_47140.
3. 5-Hydroxyisourate => 5-Hydroxy-2-oxo-4-ureido-2,5-dihydro-1H-imidazole-5-carboxylate. Reaction R06601. No gene is listed for this step.
4. 5-Hydroxy-2-oxo-4-ureido-2,5-dihydro-1H-imidazole-5-carboxylate => (S)-Allantoin. 5-Hydroxy-2-oxo-4-ureido-2,5-dihydro-1H-imidazole-5-carboxylate <=> (S)-Allantoin + CO2 (R06604, EC 4.1.1.97). Catalysed by 2-oxo-4-hydroxy-4-carboxy-5-ureidoimidazoline decarboxylase: SXIM_47130.
5. (S)-Allantoin <=> Allantoate. (S)-Allantoin + H2O <=> Allantoate (R02425, EC 3.5.2.5). Catalysed by allantoinase: SXIM_47210.
6. Allantoate <=> Urea. Allantoate + H2O <=> (S)-Ureidoglycolate + Urea (R02422, EC 3.5.3.4). Catalysed by allantoicase: SXIM_47220.

Guanine ribonucleotide degradation, GMP => Urate (module M00959, partly present):
1. GMP => Guanosine. GMP + H2O <=> Guanosine + Orthophosphate (R01227, EC 3.1.3.5). Catalysed by 5'-nucleotidase: SXIM_31030; 5'-nucleotidase: SXIM_39160.
2. Guanosine <=> Guanine. Guanosine + Orthophosphate <=> Guanine + alpha-D-Ribose 1-phosphate (R02147, EC 2.4.2.1). Catalysed by purine-nucleoside phosphorylase: SXIM_35170; purine-nucleoside/S-methyl-5'-thioadenosine phosphorylase / adenosine deaminase: SXIM_10210.
3. Guanine => Xanthine. Reaction R01676. No gene is listed for this step.
4. Xanthine => Urate. Reaction R02103 (SXIM_52520, SXIM_02180, SXIM_52530, SXIM_02140, SXIM_52540, SXIM_02150), as in step 7 of module M00958.

Further reactions:
D-Ribose 5-phosphate => 5-Phospho-alpha-D-ribose 1-diphosphate. ATP + D-Ribose 5-phosphate <=> AMP + 5-Phospho-alpha-D-ribose 1-diphosphate (R01049, EC 2.7.6.1). Catalysed by ribose-phosphate pyrophosphokinase: SXIM_19120.
1-(5'-Phosphoribosyl)-5-amino-4-imidazolecarboxamide <=> 5-Amino-4-imidazolecarboxyamide. 1-(5'-Phosphoribosyl)-5-amino-4-imidazolecarboxamide + Diphosphate <=> 5-Amino-4-imidazolecarboxyamide + 5-Phospho-alpha-D-ribose 1-diphosphate (R04378, EC 2.4.2.7). Catalysed by adenine phosphoribosyltransferase: SXIM_03690.
Hypoxanthine => IMP. IMP + Diphosphate <=> Hypoxanthine + 5-Phospho-alpha-D-ribose 1-diphosphate (R01132, EC 2.4.2.8). Catalysed by hypoxanthine phosphoribosyltransferase: SXIM_23070.
Adenine <=> Deoxyadenosine. Deoxyadenosine + Orthophosphate <=> Adenine + 2-Deoxy-D-ribose 1-phosphate (R02557, EC 2.4.2.1). Catalysed by purine-nucleoside phosphorylase: SXIM_35170.
dAMP <=> dADP. ATP + dAMP <=> ADP + dADP (R01547, EC 2.7.4.3). Catalysed by adenylate kinase: SXIM_20660.
dAMP <=> Deoxyadenosine. dAMP + H2O <=> Deoxyadenosine + Orthophosphate (R02088, EC 3.1.3.5). Catalysed by 5'-nucleotidase: SXIM_31030; 5'-nucleotidase: SXIM_39160.
Deoxyadenosine => Deoxyinosine. Deoxyadenosine + H2O <=> Deoxyinosine + Ammonia (R02556, EC 3.5.4.4). Catalysed by adenosine deaminase: SXIM_34920, SXIM_21200.
Deoxyinosine <=> Hypoxanthine. Deoxyinosine + Orthophosphate <=> Hypoxanthine + 2-Deoxy-D-ribose 1-phosphate (R02748, EC 2.4.2.1). Catalysed by purine-nucleoside phosphorylase: SXIM_35170.
AMP <=> Adenine. AMP + Diphosphate <=> Adenine + 5-Phospho-alpha-D-ribose 1-diphosphate (R00190, EC 2.4.2.7). Catalysed by adenine phosphoribosyltransferase: SXIM_03690.
Adenosine <=> AMP. ATP + Adenosine <=> ADP + AMP (R00185, EC 2.7.1.20). Catalysed by adenosine kinase: SXIM_10890.
Adenosine <=> Adenine. Adenosine + Orthophosphate <=> Adenine + alpha-D-Ribose 1-phosphate (R01561, EC 2.4.2.1). Catalysed by purine-nucleoside phosphorylase: SXIM_35170; purine-nucleoside/S-methyl-5'-thioadenosine phosphorylase / adenosine deaminase: SXIM_10210.
Xanthine => Xanthosine 5'-phosphate. Xanthosine 5'-phosphate + Diphosphate <=> Xanthine + 5-Phospho-alpha-D-ribose 1-diphosphate (R02142, EC 2.4.2.8). Catalysed by hypoxanthine phosphoribosyltransferase: SXIM_23070.
Xanthosine 5'-phosphate => Xanthosine. Xanthosine 5'-phosphate + H2O <=> Xanthosine + Orthophosphate (R02719, EC 3.1.3.5). Catalysed by 5'-nucleotidase: SXIM_31030; 5'-nucleotidase: SXIM_39160.
Xanthosine <=> Xanthine. Xanthosine + Orthophosphate <=> Xanthine + alpha-D-Ribose 1-phosphate (R02297, EC 2.4.2.1). Catalysed by purine-nucleoside phosphorylase: SXIM_35170.
Urea => HCO3- + Ammonia. Urea + 2 H2O <=> HCO3- + 2 Ammonia (R13420, EC 3.5.1.5). Catalysed by urease subunit alpha: SXIM_07390; urease subunit beta: SXIM_07400; urease subunit gamma: SXIM_07420.
ADP => P1,P4-Bis(5'-adenosyl)tetraphosphate. ADP + ATP <=> Orthophosphate + P1,P4-Bis(5'-adenosyl)tetraphosphate (R00126, EC 2.7.7.53). Catalysed by ATP adenylyltransferase: SXIM_03840.
ATP => 3',5'-Cyclic AMP. ATP <=> 3',5'-Cyclic AMP + Diphosphate (R00089, EC 4.6.1.1). Catalysed by adenylate cyclase: SXIM_35320.
3',5'-Cyclic AMP => AMP. 3',5'-Cyclic AMP + H2O <=> AMP (R00191, EC 3.1.4.53). Catalysed by 3',5'-cyclic-AMP phosphodiesterase: SXIM_13140.
GMP => IMP. IMP + Ammonia + NADP+ <=> GMP + NADPH + H+ (R01134, EC 1.7.1.7). Catalysed by GMP reductase: SXIM_03220.
Guanine => GMP. GMP + Diphosphate <=> Guanine + 5-Phospho-alpha-D-ribose 1-diphosphate (R01229, EC 2.4.2.8). Catalysed by hypoxanthine phosphoribosyltransferase: SXIM_23070.
dGTP => dGMP. dGTP + H2O <=> dGMP + Diphosphate (R01855, EC 3.6.1.-). Catalysed by XTP/dITP diphosphohydrolase: SXIM_39120.
dGMP <=> Deoxyguanosine. dGMP + H2O <=> Deoxyguanosine + Orthophosphate (R01968, EC 3.1.3.5). Catalysed by 5'-nucleotidase: SXIM_31030; 5'-nucleotidase: SXIM_39160.
dGMP <=> dGDP. ATP + dGMP <=> ADP + dGDP (R02090, EC 2.7.4.8). Catalysed by guanylate kinase: SXIM_03350.
N6-Succino-2-amino-2'-deoxyadenylate => dZMP. N6-Succino-2-amino-2'-deoxyadenylate <=> dZMP + Fumarate (R12851, EC 4.3.2.2). Catalysed by adenylosuccinate lyase: SXIM_36130, SXIM_53090.
dZMP => dZDP. dZMP + ATP <=> dZDP + ADP (R12852, EC 2.7.4.8). Catalysed by guanylate kinase: SXIM_03350.
dZDP => dZTP. dZDP + ATP <=> dZTP + ADP (R12853, EC 2.7.4.6). Catalysed by nucleoside-diphosphate kinase: SXIM_15480.
Deoxyguanosine <=> Guanine. Deoxyguanosine + Orthophosphate <=> Guanine + 2-Deoxy-D-ribose 1-phosphate (R01969, EC 2.4.2.1). Catalysed by purine-nucleoside phosphorylase: SXIM_35170.
dGTP => Deoxyguanosine. dGTP + H2O <=> Deoxyguanosine + Triphosphate (R01856, EC 3.1.5.1). Catalysed by dGTPase: SXIM_14110.
GTP => Guanosine 3'-diphosphate 5'-triphosphate. ATP + GTP <=> AMP + Guanosine 3'-diphosphate 5'-triphosphate (R00429, EC 2.7.6.5). Catalysed by GTP diphosphokinase / guanosine-3',5'-bis(diphosphate) 3'-diphosphatase: SXIM_03680, SXIM_45350.
Guanosine 3'-diphosphate 5'-triphosphate <=> Guanosine 3',5'-bis(diphosphate). Guanosine 3'-diphosphate 5'-triphosphate + H2O <=> Guanosine 3',5'-bis(diphosphate) + Orthophosphate (R03409, EC 3.6.1.11, 3.6.1.40). Catalysed by exopolyphosphatase / guanosine-5'-triphosphate,3'-diphosphate pyrophosphatase: SXIM_22560, SXIM_18860.
Guanosine 3',5'-bis(diphosphate) <=> GDP. Guanosine 3',5'-bis(diphosphate) + H2O <=> GDP + Diphosphate (R00336, EC 3.1.7.2). Catalysed by GTP diphosphokinase / guanosine-3',5'-bis(diphosphate) 3'-diphosphatase: SXIM_03680, SXIM_45350.
GTP => 3',5'-Cyclic GMP. GTP <=> 3',5'-Cyclic GMP + Diphosphate (R00434, EC 4.6.1.1). Catalysed by adenylate cyclase: SXIM_35320.
IDP <=> ITP. ATP + IDP <=> ADP + ITP (R00722, EC 2.7.4.6). Catalysed by nucleoside-diphosphate kinase: SXIM_15480.
ITP => IMP. ITP + H2O <=> IMP + Diphosphate (R00720, EC 3.6.1.66). Catalysed by XTP/dITP diphosphohydrolase: SXIM_39120.
XTP => Xanthosine 5'-phosphate. XTP + H2O <=> Xanthosine 5'-phosphate + Diphosphate (R02720, EC 3.6.1.66). Catalysed by XTP/dITP diphosphohydrolase: SXIM_39120.
dIDP <=> dITP. ATP + dIDP <=> ADP + dITP (R03530, EC 2.7.4.6). Catalysed by nucleoside-diphosphate kinase: SXIM_15480.
dITP => 2'-Deoxyinosine 5'-phosphate. dITP + H2O <=> 2'-Deoxyinosine 5'-phosphate + Diphosphate (R03531, EC 3.6.1.66). Catalysed by XTP/dITP diphosphohydrolase: SXIM_39120.
2',3'-Cyclic AMP => 3'-AMP. 2',3'-Cyclic AMP + H2O <=> 3'-AMP (R03537, EC 3.1.4.16). Catalysed by 2',3'-cyclic-nucleotide 2'-phosphodiesterase / 3'-nucleotidase: SXIM_37390.
3'-AMP => Adenosine. 3'-AMP + H2O <=> Adenosine + Orthophosphate (R01562, EC 3.1.3.6). Catalysed by 2',3'-cyclic-nucleotide 2'-phosphodiesterase / 3'-nucleotidase: SXIM_37390.
2',3'-Cyclic GMP => Guanosine 3'-phosphate. 2',3'-Cyclic GMP + H2O <=> Guanosine 3'-phosphate (R05135, EC 3.1.4.16). Catalysed by 2',3'-cyclic-nucleotide 2'-phosphodiesterase / 3'-nucleotidase: SXIM_37390.
Guanosine 3'-phosphate => Guanosine. Guanosine 3'-phosphate + H2O <=> Guanosine + Orthophosphate (R02148, EC 3.1.3.6). Catalysed by 2',3'-cyclic-nucleotide 2'-phosphodiesterase / 3'-nucleotidase: SXIM_37390.
Sulfate => Adenylyl sulfate. ATP + Sulfate <=> Diphosphate + Adenylyl sulfate (R00529, EC 2.7.7.4). Catalysed by sulfate adenylyltransferase subunit 1: SXIM_46840; sulfate adenylyltransferase subunit 2: SXIM_46850.
Adenylyl sulfate => 3'-Phosphoadenylyl sulfate. ATP + Adenylyl sulfate <=> ADP + 3'-Phosphoadenylyl sulfate (R00509, EC 2.7.1.25). Catalysed by adenylylsulfate kinase: SXIM_46860.
Adenylyl sulfate => P1,P4-Bis(5'-adenosyl)tetraphosphate. Adenylyl sulfate + ATP <=> Sulfate + P1,P4-Bis(5'-adenosyl)tetraphosphate (R01618, EC 2.7.7.53). Catalysed by ATP adenylyltransferase: SXIM_03840.

Modules complete in this genome:
De novo purine biosynthesis, PRPP + glutamine => IMP (M00048)
Adenine ribonucleotide biosynthesis, IMP => ADP,ATP (M00049)
Guanine ribonucleotide biosynthesis, IMP => GDP,GTP (M00050)
Deoxyribonucleotide biosynthesis, ADP/GDP/CDP/UDP => dATP/dGTP/dCTP/dUTP (M00053)
PRPP biosynthesis, ribose-5P => PRPP (M00005)
Adenine ribonucleotide degradation, AMP => Urate (M00958)
